Organism: Prunus avium

Inferred computationally, by protein orthology, from the curated rice pathway; names of forms and residue numbers follow that pathway's proteins.

Steps:

1. L-glutamine+2-oxaloglutarate+ 2 reduced ferredoxins->2 L-glutamate+2 oxidized ferredoxins
2 a reduced ferredoxin + L-Gln + 2OG → 2 L-Glu + 2 an oxidized ferredoxin
Compartment: plastid stroma
Enzyme or catalyst: Pav_sc0000608.1_g020.1.mk, glutamate synthase (ferredoxin) activity (EC 1.4.7.1)
Where:
  L-Gln = L-glutamine zwitterion
  2OG = 2-oxoglutarate(2-)
  L-Glu = L-glutamate(1-)
Follows, from another pathway: Formation of L-Gln from L-Glu in cytosol

Genes (1): Pav_sc0000608.1_g020.1.mk

Pathway: Glutamate biosynthesis V
Plant Reactome R-PAV-1119420; GO: L-glutamate biosynthetic process (GO:0097054)

Parent pathway: Amino acid biosynthesis